Cell cycle organisation > mitosis and meiosis > meiotic recombination > meiotic crossover > FANCM-MHF DNA remodeling complex > component MHF1
Chenopodium quinoa, MapMan bin assignment (PLAZA 5.0)

Identifier: 13.3.5.5.4.2
Parent bin: Cell cycle organisation > mitosis and meiosis > meiotic recombination > meiotic crossover > FANCM-MHF DNA remodeling complex

Genes assigned to this bin (3):
- AUR62009534
- AUR62041697
- AUR62044083
